Alanine, aspartate and glutamate metabolism - Cebus imitator (Panamanian white-faced capuchin)
KEGG pathway cimi00250
Organism: Cebus imitator (Panamanian white-faced capuchin) (Eukaryotes > Animals > Mammals > Primates)
The steps and any description are KEGG's general ones. This genome's genes are matched to them by orthology.
Class: Metabolism > Amino acid metabolism

[GABA (gamma-Aminobutyrate) shunt (module M00027, complete in this genome)]
1) L-Glutamate => 4-Aminobutanoate. L-Glutamate <=> 4-Aminobutanoate + CO2 (R00261, EC 4.1.1.15). Catalysed by glutamate decarboxylase: GAD2 (108309274), GAD1 (108310958).
2) 4-Aminobutanoate <=> Succinate semialdehyde. 4-Aminobutanoate + 2-Oxoglutarate <=> Succinate semialdehyde + L-Glutamate (R01648, EC 2.6.1.19). Catalysed by 4-aminobutyrate aminotransferase / (S)-3-amino-2-methylpropionate transaminase: ABAT (108308108).
3) Succinate semialdehyde => Succinate. Succinate semialdehyde + NAD+ + H2O <=> Succinate + NADH + H+ (R00713, EC 1.2.1.24). Catalysed by succinate-semialdehyde dehydrogenase: ALDH5A1 (108287068).

[Further reactions]
* L-Glutamate <=> Ammonia + 2-Oxoglutarate. L-Glutamate + NAD+ + H2O <=> 2-Oxoglutarate + Ammonia + NADH + H+ (R00243, EC 1.4.1.3). Catalysed by glutamate dehydrogenase (NAD(P)+): 108294659, GLUD1 (108294942).
* L-Glutamate <=> Ammonia + 2-Oxoglutarate. L-Glutamate + NADP+ + H2O <=> 2-Oxoglutarate + Ammonia + NADPH + H+ (R00248, EC 1.4.1.3). Catalysed by glutamate dehydrogenase (NAD(P)+): 108294659, GLUD1.
* L-Glutamate => L-Glutamine. ATP + L-Glutamate + Ammonia <=> ADP + Orthophosphate + L-Glutamine (R00253, EC 6.3.1.2). Catalysed by glutamine synthetase: GLUL (108301335).
* L-Glutamine => Ammonia + L-Glutamate. L-Glutamine + H2O <=> L-Glutamate + Ammonia (R00256, EC 3.5.1.2, 6.3.5.5). Catalysed by glutaminase: GLS (108284076), 108307638, GLS2 (108309784); carbamoyl-phosphate synthase / aspartate carbamoyltransferase / dihydroorotase: CAD (108315922).
* Ammonia => Carbamoyl phosphate. 2 ATP + Ammonia + CO2 + H2O <=> 2 ADP + Orthophosphate + Carbamoyl phosphate (R00149, EC 6.3.4.16). Catalysed by carbamoyl-phosphate synthase (ammonia): CPS1 (108316738).
* L-Glutamine => Carbamoyl phosphate. 2 ATP + L-Glutamine + HCO3- + H2O <=> 2 ADP + Orthophosphate + L-Glutamate + Carbamoyl phosphate (R00575, EC 6.3.5.5). Catalysed by carbamoyl-phosphate synthase / aspartate carbamoyltransferase / dihydroorotase: CAD.
* 2-Oxoglutaramate => 2-Oxoglutarate. 2-Oxoglutaramate + H2O <=> 2-Oxoglutarate + Ammonia (R00269, EC 3.5.1.3). Catalysed by omega-amidase: NIT2 (108287764).
* L-Glutamine => D-Glucosamine 6-phosphate. L-Glutamine + D-Fructose 6-phosphate <=> L-Glutamate + D-Glucosamine 6-phosphate (R00768, EC 2.6.1.16). Catalysed by glutamine---fructose-6-phosphate transaminase (isomerizing): GFPT2 (108295230), GFPT1 (108299667).
* L-Glutamine => 5-Phosphoribosylamine. 5-Phosphoribosylamine + Diphosphate + L-Glutamate <=> L-Glutamine + 5-Phospho-alpha-D-ribose 1-diphosphate + H2O (R01072, EC 2.4.2.14). Catalysed by amidophosphoribosyltransferase: PPAT (108296112).
* (S)-1-Pyrroline-5-carboxylate <=> L-Glutamate. (S)-1-Pyrroline-5-carboxylate + NAD+ + 2 H2O <=> L-Glutamate + NADH + H+ (R00707, EC 1.2.1.88). Catalysed by 1-pyrroline-5-carboxylate dehydrogenase: ALDH4A1 (108287424).
* (S)-1-Pyrroline-5-carboxylate <=> L-Glutamate. (S)-1-Pyrroline-5-carboxylate + NADP+ + 2 H2O <=> L-Glutamate + NADPH + H+ (R00708, EC 1.2.1.88). Catalysed by 1-pyrroline-5-carboxylate dehydrogenase: ALDH4A1.
* Citrate => beta-Citryl-L-glutamate. ATP + Citrate + L-Glutamate <=> ADP + Orthophosphate + beta-Citryl-L-glutamate (R10677, EC 6.3.1.17). Catalysed by beta-citrylglutamate/N-acetylaspartylglutamate synthase: RIMKLB (108291858), 108311366.
* L-Alanine <=> Pyruvate. L-Alanine + 2-Oxoglutarate <=> Pyruvate + L-Glutamate (R00258, EC 2.6.1.2). Catalysed by alanine transaminase: GPT (108291348), GPT2 (108295616).
* L-Alanine => Pyruvate. L-Alanine + Glyoxylate <=> Pyruvate + Glycine (R00369, EC 2.6.1.44). Catalysed by alanine-glyoxylate transaminase / (R)-3-amino-2-methylpropionate-pyruvate transaminase: AGXT2 (108317656); alanine-glyoxylate transaminase / serine-glyoxylate transaminase / serine-pyruvate transaminase: AGXT (108290781).
* 2-Oxosuccinamate => Oxaloacetate. 2-Oxosuccinamate + H2O <=> Oxaloacetate + Ammonia (R00348, EC 3.5.1.3). Catalysed by omega-amidase: NIT2.
* L-Aspartate <=> Oxaloacetate. L-Aspartate + 2-Oxoglutarate <=> Oxaloacetate + L-Glutamate (R00355, EC 2.6.1.1). Catalysed by aspartate aminotransferase, cytoplasmic: GOT1 (108306276), GOT1L1 (108309875); aspartate aminotransferase, mitochondrial: GOT2 (108285398).
* L-Aspartate => Oxaloacetate. L-Aspartate + H2O + Oxygen <=> Oxaloacetate + Ammonia + Hydrogen peroxide (R00357, EC 1.4.3.2). Catalysed by L-amino-acid oxidase: IL4I1 (108292015).
* D-Aspartate => Oxaloacetate. D-Aspartate + H2O + Oxygen <=> Oxaloacetate + Ammonia + Hydrogen peroxide (R00359, EC 1.4.3.1). Catalysed by D-aspartate oxidase: DDO (108281744).
* L-Asparagine => L-Aspartate. L-Asparagine + H2O <=> L-Aspartate + Ammonia (R00485, EC 3.5.1.1). Catalysed by L-asparaginase / beta-aspartyl-peptidase: 108286205, 108286269.
* L-Aspartate => N-Acetyl-L-aspartate. Acetyl-CoA + L-Aspartate <=> CoA + N-Acetyl-L-aspartate (R00487, EC 2.3.1.17). Catalysed by aspartate N-acetyltransferase: ASPNAT (108311578).
* N-Acetyl-L-aspartate => L-Aspartate. N-Acetyl-L-aspartate + H2O <=> Acetate + L-Aspartate (R00488, EC 3.5.1.15). Catalysed by aspartoacylase: ASPA (108291751).
* L-Aspartate <=> L-Asparagine. ATP + L-Aspartate + L-Glutamine + H2O <=> AMP + Diphosphate + L-Asparagine + L-Glutamate (R00578, EC 6.3.5.4). Catalysed by asparagine synthase (glutamine-hydrolysing): ASNS (108301811).
* L-Aspartate => N6-(1,2-Dicarboxyethyl)-AMP. GTP + IMP + L-Aspartate <=> GDP + Orthophosphate + N6-(1,2-Dicarboxyethyl)-AMP (R01135, EC 6.3.4.4). Catalysed by adenylosuccinate synthase: ADSS1 (108287187), ADSS2 (108306938).
* N6-(1,2-Dicarboxyethyl)-AMP => Fumarate. N6-(1,2-Dicarboxyethyl)-AMP <=> Fumarate + AMP (R01083, EC 4.3.2.2). Catalysed by adenylosuccinate lyase: ADSL (108315401).
* L-Aspartate => N-Carbamoyl-L-aspartate. Carbamoyl phosphate + L-Aspartate <=> Orthophosphate + N-Carbamoyl-L-aspartate (R01397, EC 2.1.3.2). Catalysed by carbamoyl-phosphate synthase / aspartate carbamoyltransferase / dihydroorotase: CAD.
* L-Aspartate => N-(L-Arginino)succinate. ATP + L-Citrulline + L-Aspartate <=> AMP + Diphosphate + N-(L-Arginino)succinate (R01954, EC 6.3.4.5). Catalysed by argininosuccinate synthase: ASS1 (108283000), 108307767.
* N-(L-Arginino)succinate => Fumarate. N-(L-Arginino)succinate <=> Fumarate + L-Arginine (R01086, EC 4.3.2.1). Catalysed by argininosuccinate lyase: ASL (108290014).
* N-Acetyl-L-aspartate => N-Acetylaspartylglutamate. ATP + N-Acetyl-L-aspartate + L-Glutamate <=> ADP + Orthophosphate + N-Acetylaspartylglutamate (R10678, EC 6.3.2.41, 6.3.2.42). Catalysed by beta-citrylglutamate/N-acetylaspartylglutamate synthase: RIMKLB, 108311366; N-acetylaspartylglutamate/N-acetylaspartylglutamylglutamate synthase: RIMKLA (108313389).
* N-Acetylaspartylglutamate => N-Acetyl-L-aspartate. N-Acetylaspartylglutamate + H2O <=> N-Acetyl-L-aspartate + L-Glutamate (R10687, EC 3.4.17.21). Catalysed by glutamate carboxypeptidase II (folate hydrolase 1): FOLH1B (108290544).
* N-Acetylaspartylglutamate => N-Acetylaspartylglutamylglutamate. ATP + N-Acetylaspartylglutamate + L-Glutamate <=> ADP + Orthophosphate + N-Acetylaspartylglutamylglutamate (R10693, EC 6.3.2.42). Catalysed by N-acetylaspartylglutamate/N-acetylaspartylglutamylglutamate synthase: RIMKLA.
* N-Acetylaspartylglutamylglutamate => N-Acetylaspartylglutamate. N-Acetylaspartylglutamylglutamate + H2O <=> N-Acetylaspartylglutamate + L-Glutamate (R10688, EC 3.4.17.21). Catalysed by glutamate carboxypeptidase II (folate hydrolase 1): FOLH1B.

[Modules complete in this genome]
* GABA (gamma-Aminobutyrate) shunt (M00027)
